# Protein translocation > mitochondrion > inner mitochondrion membrane presequence-dependent insertion system > membrane insertase (Oxa1)

Organism: Oryza sativa ssp. japonica
Source: MapMan bin assignment (PLAZA 5.0)

Genes assigned to this bin (2):
- LOC4349143 (mitochondrial inner membrane protein OXA1-like)
- LOC4331399 (mitochondrial inner membrane protein OXA1-like)

Identifier: 23.2.5.1
Parent bin: Protein translocation > mitochondrion > inner mitochondrion membrane presequence-dependent insertion system
